Lmo1
Organism: Mus musculus (translated from human by orthology)
Identifier: Q924W9
Protein name: Rhombotin-1

Regulation collected from pathway and interaction resources:
- Arx (Homeobox protein ARX) represses transcription of Lmo1 [ExTRI, GOA, NTNU.Curated, TRRUST, DoRothEA confidence D; PMID 22194193, 22355284, 23771350]
- Transcription factors without a cited paper, each regulates transcription of Lmo1: E2f1 [PAZAR, RegNetwork, TRED, DoRothEA confidence A]
- Binding partners, no direction known: Blzf1 [HuRI, IntAct; PMID 25416956, 31515488, 32296183]; Gata3 [BioGRID, HPRD, InnateDB; PMID 9020185, 9819382]; Kank2 [HuRI, IntAct; PMID 25416956, 32296183]; Ldb1 [HINT, HPRD, HuRI, IntAct; PMID 33961781, 9872335, 25416956]; Lpxn [HuRI, IntAct; PMID 25416956, 32296183]; Nagk [HuRI, IntAct; PMID 27107012, 32296183]; Ptpn3 [HuRI, IntAct; PMID 25416956, 32296183]; Tfip11 [HuRI, IntAct; PMID 25416956, 31515488, 32296183]; Zbtb43 [HINT, HuRI, IntAct; PMID 33961781, 25416956, 31515488, 32296183]; Znf511 [HuRI, IntAct; PMID 32296183]